# Histidine metabolism - Macrosteles quadrilineatus (aster leafhopper)
KEGG pathway mqu00340
Organism: Macrosteles quadrilineatus (aster leafhopper) (Eukaryotes > Animals > Insects > other Insecta)
Projected from a reference pathway through KEGG orthologs, so not all of it need apply to this organism.
Class: Metabolism > Amino acid metabolism

## Reactions
  Imidazole-4-acetaldehyde => Imidazole-4-acetate. Imidazole-4-acetaldehyde + NAD+ + H2O <=> Imidazole-4-acetate + NADH + H+ (R04065, EC 1.2.1.3). Catalysed by aldehyde dehydrogenase (NAD+): Aldh (128983244), 128983246; aldehyde dehydrogenase family 7 member A1: Aldh7A1 (128983319).
  Carnosine => L-Histidine. Carnosine + H2O <=> beta-Alanine + L-Histidine (R01166, EC 3.4.13.18). Catalysed by cytosolic nonspecific dipeptidase: Cndp2 (128995019), 128996959.
  L-Histidine => Histamine. L-Histidine <=> Histamine + CO2 (R01167, EC 4.1.1.22). Catalysed by histidine decarboxylase: Hdc (128997739).
  Methylimidazole acetaldehyde => Methylimidazoleacetic acid. Methylimidazole acetaldehyde + NAD+ + H2O <=> Methylimidazoleacetic acid + NADH + H+ (R04996, EC 1.2.1.5). Catalysed by aldehyde dehydrogenase (NAD(P)+): 128996404, 128996480.
  Carnosine => beta-Alanyl-N(pi)-methyl-L-histidine. S-Adenosyl-L-methionine + Carnosine <=> S-Adenosyl-L-homocysteine + beta-Alanyl-N(pi)-methyl-L-histidine (R02144, EC 2.1.1.22). Catalysed by carnosine N-methyltransferase: 128997899.
